Xylene degradation - Rhizobium johnstonii
KEGG pathway rle00622
Organism: Rhizobium johnstonii (Prokaryotes > Bacteria > Alphaproteobacteria > Rhizobium)
The steps and any description are KEGG's general ones. This genome's genes are matched to them by orthology.
Class: Metabolism > Xenobiotics biodegradation and metabolism

Reactions:
* 4-Methylbenzyl alcohol => p-Tolualdehyde. 4-Methylbenzyl alcohol + NAD+ <=> p-Tolualdehyde + NADH + H+ (R05282, EC 1.1.1.90). Catalysed by aryl-alcohol dehydrogenase: pRL120506.
* 2-Methylbenzyl alcohol => 2-Methylbenzaldehyde. 2-Methylbenzyl alcohol + NAD+ <=> 2-Methylbenzaldehyde + NADH + H+ (R05348, EC 1.1.1.90). Catalysed by aryl-alcohol dehydrogenase: pRL120506.
* 3-Methylbenzyl alcohol => 3-Methylbenzaldehyde. 3-Methylbenzyl alcohol + NAD+ <=> 3-Methylbenzaldehyde + NADH + H+ (R05347, EC 1.1.1.90). Catalysed by aryl-alcohol dehydrogenase: pRL120506.
* 4-Methylcatechol => 2-Hydroxy-5-methyl-cis,cis-muconic semialdehyde. 4-Methylcatechol + Oxygen <=> 2-Hydroxy-5-methyl-cis,cis-muconic semialdehyde (R05295, EC 1.13.11.2). Catalysed by catechol 2,3-dioxygenase: RL1365.
* 2-Hydroxy-5-methyl-cis,cis-muconate <=> 2-Oxo-5-methyl-cis-muconate (R05389, EC 5.3.2.6). Catalysed by 4-oxalocrotonate tautomerase: pRL110135, pRL110578.
* 2-Oxo-5-methyl-cis-muconate => 2-Hydroxy-cis-hex-2,4-dienoate. 2-Oxo-5-methyl-cis-muconate <=> 2-Hydroxy-cis-hex-2,4-dienoate + CO2 (R05374, EC 4.1.1.77). Catalysed by 2-oxo-3-hexenedioate decarboxylase: pRL120704.
* 2,3-Dihydroxytoluene => 2-Hydroxy-6-keto-2,4-heptadienoate. 2,3-Dihydroxytoluene + Oxygen <=> 2-Hydroxy-6-keto-2,4-heptadienoate (R04089, EC 1.13.11.2). Catalysed by catechol 2,3-dioxygenase: RL1365.
